Carbohydrate metabolism > sucrose metabolism > translocation > sucrose transporter
Selaginella moellendorffii, MapMan bin assignment (PLAZA 5.0)

Identifier: 3.1.3.1
Parent bin: Carbohydrate metabolism > sucrose metabolism > translocation

Genes assigned to this bin (1):
- SMO351G0087
